Organism: Oryza sativa Japonica Group
Source: MapMan bin assignment (MapMan store resource 541)

ATP-dependent (5):
- LOC4339369 (ATP-dependent 6-phosphofructokinase 6)
- LOC4338034 (ATP-dependent 6-phosphofructokinase 6)
- LOC4327301 (ATP-dependent 6-phosphofructokinase 6)
- LOC4340153 (ATP-dependent 6-phosphofructokinase 3)
- LOC4327196 (ATP-dependent 6-phosphofructokinase 6)

Pyrophosphate-dependent (5):
- LOC4330512 (pyrophosphate--fructose 6-phosphate 1-phosphotransferase subunit alpha)
- LOC4345338 (pyrophosphate--fructose 6-phosphate 1-phosphotransferase subunit alpha)
- LOC9271821 (pyrophosphate--fructose 6-phosphate 1-phosphotransferase subunit alpha)
- LOC4340909 (pyrophosphate--fructose 6-phosphate 1-phosphotransferase subunit alpha)
- LOC4340643 (pyrophosphate--fructose 6-phosphate 1-phosphotransferase subunit beta)

MapMan bin: Cellular respiration > glycolysis > cytosolic glycolysis > phosphofructokinase activities
Identifier: 2.1.1.1
Parent bin: Cellular respiration > glycolysis > cytosolic glycolysis
Child terms with annotated genes: Cellular respiration > glycolysis > cytosolic glycolysis > phosphofructokinase activities > ATP-dependent phosphofructokinase (5); Cellular respiration > glycolysis > cytosolic glycolysis > phosphofructokinase activities > pyrophosphate-dependent phosphofructokinase (5)
